Reactions with no subsystem in Chlorobaculum parvum NCIB 8327
Subsystem of EMBL GEMs Chlorobaculum parvum NCIB 8327, a genome-scale metabolic model of Chlorobaculum parvum NCIB 8327. It holds 12 reactions and 11 genes.

reaction | equation | compartment | EC | gene rule | PMID
Alcohol dehydrogenase (propanol) | NAD+ + 1-Propanol ⇌ H+ + NADH + Propanal | cytosol | 1.1.1.202 | WP_012502338.1 | -
NAD(P)H-flavin oxidoreductase | Reduced FMN + NADP+ → FMN + H+ + NADPH | cytosol | 1.5.1.39 | WP_049755892.1 | -
Ferredoxin : nadp reductase | H+ + NADH + 2 NADP+ + Ferredoxin (reduced form 4:2) → NAD+ + 2 NADPH + Ferredoxin (oxidized form 4:2) | cytosol | - | WP_012501723.1 | -
2-hydroxyhepta-2,4-diene-1,7-dioate isomerase | 2-Hydroxyhepta-2-4-dienedioate ⇌ 2-Oxohept-3-ene-1,7-dioate | cytosol | - | - | -
Acetohydroxy acid isomeroreductase | (S)-2-Acetolactate + H+ + NADPH → (R)-2,3-Dihydroxy-3-methylbutanoate + NADP+ | cytosol | 1.1.1.86 | WP_041466115.1 | -
Nitrogenase | 16 ATP + 16 H2O + 4 Ferredoxin (reduced form 4:2) + Nitrogen → 16 ADP + 6 H+ + H2 + 2 Ammonium + 16 Phosphate + 4 Ferredoxin (oxidized form 4:2) | cytosol | - | (WP_012501382.1 and WP_012502848.1 and WP_012502852.1) or (WP_012502848.1 and WP_012502851.1 and WP_012502852.1) | -
Phosphoglycerate kinase | 3-Phospho-D-glyceroyl phosphate + ADP ⇌ 3-Phospho-D-glycerate + ATP | cytosol | - | WP_012503296.1 | -
L-alanine dehydrogenase | H+ + NADH + Ammonium + Pyruvate → L-Alanine + H2O + NAD+ | cytosol | 1.4.1.1 | WP_012501930.1 | -
Biomass reaction | 0.000215957 10-Formyltetrahydrofolate + 0.497466 L-Alanine + 0.000215957 S-Adenosyl-L-methionine + 0.286451 L-Arginine + 0.233442 L-Asparagine + 0.233442 L-Aspartate + 52.4155 ATP + 0.00504062 Calcium + 0.00504062 Chloride + 0.000557809 CoA + 9.68419e-05 Co2+ + 0.129292 CTP + 0.000686609 Cu2+ + 0.0886878 L-Cysteine + 0.0253397 DATP + 0.0261638 DCTP + 0.0261638 DGTP + 0.0253397 DTTP + 0.000215957 FAD + 0.00650293 Fe2+ + 0.00756142 Fe3+ + 0.254849 L-Glutamine + 0.254849 L-Glutamate + 0.59329 Glycine + 0.208303 GTP + 47.0666 H2O + 0.0917461 L-Histidine + 0.281354 L-Isoleucine + 0.189029 Potassium + 0.436303 L-Leucine + 0.332324 L-Lysine + 0.148832 L-Methionine + 0.00840103 Magnesium + 0.000215957 5,10-Methylenetetrahydrofolate + 0.000669178 Mn2+ + 9.68419e-05 Menaquinol 8 + 0.00177318 NAD+ + 0.000432883 NADP+ + 0.179414 L-Phenylalanine + 0.214074 L-Proline + 0.000215957 Pyridoxal 5'-phosphate + 0.000215957 Riboflavin + 0.208977 L-Serine + 0.004201 Sulfate + 0.000215957 5,6,7,8-Tetrahydrofolate + 0.000215957 Thiamine diphosphate + 0.245675 L-Threonine + 0.0550478 L-Tryptophan + 0.133541 L-Tyrosine + 0.0968419 Undecaprenyl-diphospho-N-acetylmuramoyl-(N-acetylglucosamine)-L-ala-D-glu-meso-2,6-diaminopimeloyl-D-ala-D-ala + 0.139553 UTP + 0.409798 L-Valine + 0.000330231 Zinc → 52.2462 ADP + 52.2462 H+ + 52.242 Phosphate + 0.749462 Diphosphate | cytosol | - | - | -
Cystathionine g lyase | H2O + L Cystathionine → 2-Oxobutanoate + L-Cysteine + Ammonium | cytosol | - | WP_012501926.1 | -
Cystathionine b lyase | H2O + L Cystathionine → L-Homocysteine + Ammonium + Pyruvate | cytosol | - | WP_012501926.1 | -
Cystathionine b synthase | L-Homocysteine + L-Serine → H2O + L Cystathionine | cytosol | - | - | -